# glysoja_016234 targets (part 1 of 2)

Organism: Glycine soja
Source: PlantRegMap
Method: promoter scan with the factor's binding motif, no further support

Genes with the motif in their promoter (2994):
glysoja_012734, glysoja_035389, glysoja_031438, glysoja_027095, glysoja_039068, glysoja_024340, glysoja_030419, glysoja_013152, glysoja_003750, glysoja_001462, glysoja_022568, glysoja_043007, glysoja_012209, glysoja_042786, glysoja_021284, glysoja_012845, glysoja_035846, glysoja_024502, glysoja_003540, glysoja_028574, glysoja_023057, glysoja_027856, glysoja_035667, glysoja_002593, glysoja_032435,
glysoja_037360, glysoja_023571, glysoja_043103, glysoja_020110, glysoja_007795, glysoja_033247, glysoja_033729, glysoja_000184, glysoja_021031, glysoja_024737, glysoja_009216, glysoja_034844, glysoja_049049, glysoja_019643, glysoja_048826, glysoja_042186, glysoja_000925, glysoja_042144, glysoja_034162, glysoja_039398, glysoja_042952, glysoja_004374, glysoja_006845, glysoja_029889, glysoja_014721,
glysoja_014059, glysoja_043769, glysoja_042242, glysoja_024390, glysoja_014366, glysoja_035509, glysoja_018422, glysoja_042101, glysoja_007035, glysoja_024801, glysoja_032421, glysoja_033575, glysoja_033510, glysoja_038011, glysoja_002901, glysoja_001934, glysoja_042574, glysoja_018693, glysoja_010754, glysoja_046980, glysoja_035380, glysoja_012617, glysoja_047960, glysoja_032718, glysoja_032479,
glysoja_041073, glysoja_013102, glysoja_022026, glysoja_025649, glysoja_028750, glysoja_019245, glysoja_022557, glysoja_010020, glysoja_034622, glysoja_012890, glysoja_011906, glysoja_048154, glysoja_035362, glysoja_031546, glysoja_047923, glysoja_013263, glysoja_033844, glysoja_003955, glysoja_023876, glysoja_000013, glysoja_038059, glysoja_049743, glysoja_015750, glysoja_039698, glysoja_050319,
glysoja_024806, glysoja_042497, glysoja_012564, glysoja_004367, glysoja_010011, glysoja_025543, glysoja_041277, glysoja_044640, glysoja_021750, glysoja_005280, glysoja_017486, glysoja_042883, glysoja_018566, glysoja_013096, glysoja_045544, glysoja_047820, glysoja_040251, glysoja_003940, glysoja_043564, glysoja_026197, glysoja_005385, glysoja_043819, glysoja_006090, glysoja_043921, glysoja_037098,
glysoja_044672, glysoja_042485, glysoja_033633, glysoja_023122, glysoja_035366, glysoja_029571, glysoja_027368, glysoja_019022, glysoja_023515, glysoja_048188, glysoja_019602, glysoja_041820, glysoja_013065, glysoja_002581, glysoja_038082, glysoja_021280, glysoja_029638, glysoja_042869, glysoja_019423, glysoja_039725, glysoja_004235, glysoja_002662, glysoja_033559, glysoja_041208, glysoja_039868,
glysoja_019910, glysoja_032434, glysoja_021879, glysoja_032783, glysoja_043822, glysoja_041297, glysoja_013923, glysoja_006077, glysoja_022682, glysoja_026816, glysoja_001499, glysoja_035428, glysoja_047062, glysoja_025050, glysoja_035503, glysoja_025412, glysoja_048439, glysoja_018465, glysoja_017792, glysoja_008925, glysoja_031418, glysoja_023742, glysoja_044533, glysoja_032839, glysoja_002720,
glysoja_019780, glysoja_005933, glysoja_019555, glysoja_048325, glysoja_014181, glysoja_026114, glysoja_021881, glysoja_014297, glysoja_004388, glysoja_005819, glysoja_040596, glysoja_003384, glysoja_009311, glysoja_015833, glysoja_034099, glysoja_041070, glysoja_007815, glysoja_032145, glysoja_037249, glysoja_030762, glysoja_006015, glysoja_009546, glysoja_037936, glysoja_000118, glysoja_019155,
glysoja_027192, glysoja_029055, glysoja_049713, glysoja_012407, glysoja_033790, glysoja_027173, glysoja_030859, glysoja_046556, glysoja_045857, glysoja_039160, glysoja_044536, glysoja_021449, glysoja_022853, glysoja_036158, glysoja_040934, glysoja_006935, glysoja_009162, glysoja_050204, glysoja_010675, glysoja_027065, glysoja_025602, glysoja_023823, glysoja_036575, glysoja_037795, glysoja_030866,
glysoja_044607, glysoja_025617, glysoja_013088, glysoja_047787, glysoja_046268, glysoja_046598, glysoja_041106, glysoja_002022, glysoja_039601, glysoja_022961, glysoja_042847, glysoja_017002, glysoja_042224, glysoja_009014, glysoja_043777, glysoja_006341, glysoja_038819, glysoja_020356, glysoja_019825, glysoja_026768, glysoja_015413, glysoja_043414, glysoja_020756, glysoja_033755, glysoja_027964,
glysoja_041690, glysoja_048795, glysoja_013860, glysoja_001553, glysoja_025237, glysoja_048364, glysoja_000106, glysoja_028288, glysoja_032119, glysoja_023174, glysoja_040194, glysoja_027980, glysoja_027029, glysoja_023540, glysoja_020338, glysoja_020498, glysoja_009154, glysoja_047240, glysoja_048050, glysoja_019734, glysoja_035125, glysoja_003433, glysoja_045250, glysoja_040487, glysoja_026668,
glysoja_013939, glysoja_027248, glysoja_034679, glysoja_016541, glysoja_011773, glysoja_005250, glysoja_026703, glysoja_023029, glysoja_017504, glysoja_001300, glysoja_033331, glysoja_036882, glysoja_027286, glysoja_016629, glysoja_027906, glysoja_029585, glysoja_033190, glysoja_018643, glysoja_046495, glysoja_029467, glysoja_028359, glysoja_040669, glysoja_048265, glysoja_003654, glysoja_033273,
glysoja_050286, glysoja_019580, glysoja_012139, glysoja_021628, glysoja_042973, glysoja_041420, glysoja_044904, glysoja_006551, glysoja_028379, glysoja_005402, glysoja_045805, glysoja_031093, glysoja_036134, glysoja_033266, glysoja_023343, glysoja_039976, glysoja_046649, glysoja_046826, glysoja_048295, glysoja_013925, glysoja_007609, glysoja_034578, glysoja_039047, glysoja_044683, glysoja_030751,
glysoja_015339, glysoja_003332, glysoja_007149, glysoja_003791, glysoja_007980, glysoja_035922, glysoja_033611, glysoja_033078, glysoja_008175, glysoja_001622, glysoja_022595, glysoja_009577, glysoja_002510, glysoja_008873, glysoja_027515, glysoja_034602, glysoja_050105, glysoja_034127, glysoja_031259, glysoja_003410, glysoja_005926, glysoja_034185, glysoja_002816, glysoja_044014, glysoja_036238,
glysoja_036615, glysoja_035976, glysoja_026725, glysoja_046212, glysoja_029579, glysoja_034731, glysoja_006106, glysoja_003967, glysoja_008955, glysoja_008766, glysoja_034210, glysoja_003844, glysoja_037064, glysoja_038112, glysoja_010659, glysoja_047707, glysoja_005774, glysoja_000283, glysoja_038020, glysoja_035804, glysoja_021208, glysoja_042551, glysoja_045469, glysoja_033083, glysoja_010990,
glysoja_029387, glysoja_037478, glysoja_005786, glysoja_014720, glysoja_044496, glysoja_045719, glysoja_038421, glysoja_039524, glysoja_000299, glysoja_012348, glysoja_044259, glysoja_002060, glysoja_025666, glysoja_010884, glysoja_030307, glysoja_004381, glysoja_008228, glysoja_044999, glysoja_044247, glysoja_007932, glysoja_004215, glysoja_029842, glysoja_048097, glysoja_014172, glysoja_021967,
glysoja_017198, glysoja_020649, glysoja_009047, glysoja_026754, glysoja_036176, glysoja_035314, glysoja_000893, glysoja_003790, glysoja_024095, glysoja_036270, glysoja_036490, glysoja_009885, glysoja_025449, glysoja_012481, glysoja_003212, glysoja_003677, glysoja_049603, glysoja_028299, glysoja_039844, glysoja_020932, glysoja_004670, glysoja_046934, glysoja_004987, glysoja_041091, glysoja_024804,
glysoja_017731, glysoja_030440, glysoja_001036, glysoja_031469, glysoja_042011, glysoja_019426, glysoja_034420, glysoja_018487, glysoja_039018, glysoja_046198, glysoja_019451, glysoja_008761, glysoja_006638, glysoja_036502, glysoja_030003, glysoja_049773, glysoja_040731, glysoja_009830, glysoja_024952, glysoja_021232, glysoja_004958, glysoja_026539, glysoja_029210, glysoja_025759, glysoja_027937,
glysoja_016487, glysoja_005761, glysoja_035384, glysoja_028258, glysoja_035089, glysoja_004679, glysoja_041399, glysoja_030058, glysoja_045072, glysoja_002566, glysoja_041033, glysoja_004653, glysoja_017390, glysoja_046404, glysoja_004248, glysoja_006670, glysoja_035240, glysoja_037989, glysoja_008064, glysoja_015298, glysoja_050306, glysoja_013850, glysoja_039280, glysoja_021785, glysoja_049972,
glysoja_007322, glysoja_016475, glysoja_006014, glysoja_043972, glysoja_046300, glysoja_021219, glysoja_006203, glysoja_007387, glysoja_016646, glysoja_043899, glysoja_027620, glysoja_006949, glysoja_007508, glysoja_018865, glysoja_045709, glysoja_009598, glysoja_041120, glysoja_022926, glysoja_049179, glysoja_033206, glysoja_030633, glysoja_043039, glysoja_036419, glysoja_031128, glysoja_042477,
glysoja_047120, glysoja_006927, glysoja_049559, glysoja_035102, glysoja_036186, glysoja_031563, glysoja_046373, glysoja_040990, glysoja_023163, glysoja_031808, glysoja_038263, glysoja_014844, glysoja_029882, glysoja_016865, glysoja_026153, glysoja_029468, glysoja_028900, glysoja_023479, glysoja_007542, glysoja_047025, glysoja_025094, glysoja_033156, glysoja_008129, glysoja_006880, glysoja_018503,
glysoja_039833, glysoja_024583, glysoja_044724, glysoja_046505, glysoja_032511, glysoja_006275, glysoja_019860, glysoja_039384, glysoja_013394, glysoja_024573, glysoja_029940, glysoja_048161, glysoja_024789, glysoja_022976, glysoja_030138, glysoja_006187, glysoja_043296, glysoja_007604, glysoja_005571, glysoja_009072, glysoja_008797, glysoja_014822, glysoja_035739, glysoja_003169, glysoja_024869,
glysoja_014314, glysoja_007648, glysoja_033152, glysoja_031761, glysoja_044070, glysoja_021752, glysoja_008995, glysoja_044421, glysoja_003632, glysoja_020867, glysoja_034378, glysoja_010221, glysoja_001228, glysoja_000136, glysoja_028045, glysoja_022722, glysoja_043081, glysoja_022174, glysoja_010044, glysoja_002367, glysoja_025171, glysoja_038164, glysoja_044267, glysoja_034990, glysoja_040918,
glysoja_016691, glysoja_042461, glysoja_049216, glysoja_026372, glysoja_041784, glysoja_027902, glysoja_032671, glysoja_016310, glysoja_045452, glysoja_044908, glysoja_049665, glysoja_038329, glysoja_022241, glysoja_031080, glysoja_015951, glysoja_030080, glysoja_038512, glysoja_011109, glysoja_046940, glysoja_005384, glysoja_015668, glysoja_041068, glysoja_029058, glysoja_002700, glysoja_030618,
glysoja_011475, glysoja_036098, glysoja_018186, glysoja_033619, glysoja_040710, glysoja_002609, glysoja_019115, glysoja_043979, glysoja_004249, glysoja_046443, glysoja_018048, glysoja_016269, glysoja_045496, glysoja_004286, glysoja_026592, glysoja_017458, glysoja_023706, glysoja_048308, glysoja_002430, glysoja_005035, glysoja_031742, glysoja_009440, glysoja_020638, glysoja_013214, glysoja_036745,
glysoja_013464, glysoja_008034, glysoja_028592, glysoja_002820, glysoja_035799, glysoja_048704, glysoja_002005, glysoja_023413, glysoja_037496, glysoja_023980, glysoja_020358, glysoja_025400, glysoja_011841, glysoja_012029, glysoja_031240, glysoja_027582, glysoja_036487, glysoja_003997, glysoja_019382, glysoja_044793, glysoja_023450, glysoja_018227, glysoja_049572, glysoja_018103, glysoja_007708,
glysoja_005062, glysoja_007924, glysoja_011312, glysoja_036427, glysoja_047060, glysoja_046169, glysoja_047655, glysoja_014622, glysoja_032582, glysoja_000856, glysoja_004777, glysoja_045516, glysoja_013391, glysoja_013912, glysoja_025548, glysoja_019973, glysoja_018364, glysoja_035194, glysoja_025268, glysoja_010896, glysoja_039559, glysoja_033395, glysoja_006365, glysoja_045228, glysoja_000687,
glysoja_044558, glysoja_030832, glysoja_012056, glysoja_035775, glysoja_021546, glysoja_050084, glysoja_041947, glysoja_041421, glysoja_033813, glysoja_039061, glysoja_043539, glysoja_041402, glysoja_008234, glysoja_035303, glysoja_003473, glysoja_027158, glysoja_039481, glysoja_022834, glysoja_018207, glysoja_021500, glysoja_013965, glysoja_004760, glysoja_029710, glysoja_032537, glysoja_006330,
glysoja_008806, glysoja_043245, glysoja_044000, glysoja_003377, glysoja_029790, glysoja_050247, glysoja_015793, glysoja_004806, glysoja_049865, glysoja_024482, glysoja_035981, glysoja_019422, glysoja_016606, glysoja_035435, glysoja_005964, glysoja_020656, glysoja_037772, glysoja_046877, glysoja_034556, glysoja_039937, glysoja_013321, glysoja_039593, glysoja_040062, glysoja_041299, glysoja_021847,
glysoja_016118, glysoja_019668, glysoja_047773, glysoja_048831, glysoja_035607, glysoja_042907, glysoja_002268, glysoja_010735, glysoja_003180, glysoja_048468, glysoja_028203, glysoja_040362, glysoja_024338, glysoja_000140, glysoja_026806, glysoja_003780, glysoja_036928, glysoja_033414, glysoja_039837, glysoja_047803, glysoja_018561, glysoja_002840, glysoja_024585, glysoja_042411, glysoja_045640,
glysoja_003601, glysoja_028542, glysoja_017701, glysoja_028524, glysoja_036906, glysoja_033681, glysoja_017914, glysoja_017062, glysoja_010059, glysoja_031862, glysoja_009219, glysoja_036268, glysoja_012040, glysoja_022227, glysoja_022320, glysoja_032980, glysoja_018177, glysoja_025130, glysoja_004621, glysoja_009083, glysoja_036846, glysoja_025236, glysoja_040887, glysoja_037200, glysoja_030011,
glysoja_040881, glysoja_018629, glysoja_011372, glysoja_049469, glysoja_037666, glysoja_004173, glysoja_037172, glysoja_006893, glysoja_049177, glysoja_035340, glysoja_046062, glysoja_000259, glysoja_023691, glysoja_036886, glysoja_044425, glysoja_018341, glysoja_048403, glysoja_011165, glysoja_033019, glysoja_008778, glysoja_009090, glysoja_020039, glysoja_024394, glysoja_012789, glysoja_036182,
glysoja_000722, glysoja_026635, glysoja_002195, glysoja_049782, glysoja_000714, glysoja_038206, glysoja_042418, glysoja_047135, glysoja_004022, glysoja_016770, glysoja_038837, glysoja_029259, glysoja_008714, glysoja_017888, glysoja_014121, glysoja_004084, glysoja_026974, glysoja_021558, glysoja_015217, glysoja_019358, glysoja_014977, glysoja_001699, glysoja_041731, glysoja_034813, glysoja_044906,
glysoja_011068, glysoja_045357, glysoja_014800, glysoja_005462, glysoja_038188, glysoja_036428, glysoja_034243, glysoja_043559, glysoja_002025, glysoja_033291, glysoja_005050, glysoja_043475, glysoja_000255, glysoja_043502, glysoja_044758, glysoja_046179, glysoja_021371, glysoja_002312, glysoja_015285, glysoja_044486, glysoja_014547, glysoja_013858, glysoja_040719, glysoja_005307, glysoja_042903,
glysoja_007553, glysoja_025417, glysoja_035850, glysoja_034836, glysoja_019795, glysoja_044864, glysoja_021028, glysoja_042783, glysoja_047336, glysoja_048850, glysoja_037673, glysoja_036909, glysoja_028031, glysoja_014039, glysoja_031149, glysoja_044051, glysoja_042943, glysoja_019124, glysoja_015961, glysoja_044671, glysoja_017448, glysoja_035932, glysoja_001401, glysoja_023965, glysoja_047857,
glysoja_031101, glysoja_025442, glysoja_040016, glysoja_024544, glysoja_005437, glysoja_023682, glysoja_005251, glysoja_008805, glysoja_000347, glysoja_014465, glysoja_016188, glysoja_043051, glysoja_001458, glysoja_037589, glysoja_044882, glysoja_033264, glysoja_032088, glysoja_008328, glysoja_027578, glysoja_042456, glysoja_017092, glysoja_047325, glysoja_012095, glysoja_010033, glysoja_011205,
glysoja_017869, glysoja_008587, glysoja_045403, glysoja_037856, glysoja_003150, glysoja_043993, glysoja_046146, glysoja_030887, glysoja_031628, glysoja_000911, glysoja_045299, glysoja_050020, glysoja_037995, glysoja_004534, glysoja_040291, glysoja_023573, glysoja_035699, glysoja_034357, glysoja_047723, glysoja_008624, glysoja_014839, glysoja_019442, glysoja_041266, glysoja_021499, glysoja_028448,
glysoja_044720, glysoja_029896, glysoja_033593, glysoja_031153, glysoja_034294, glysoja_049451, glysoja_020175, glysoja_004829, glysoja_047544, glysoja_038963, glysoja_004003, glysoja_043638, glysoja_040319, glysoja_015674, glysoja_032243, glysoja_011913, glysoja_034153, glysoja_031329, glysoja_038475, glysoja_024159, glysoja_006042, glysoja_010178, glysoja_043242, glysoja_016980, glysoja_034949,
glysoja_016472, glysoja_031305, glysoja_015009, glysoja_014604, glysoja_017771, glysoja_017747, glysoja_037112, glysoja_000241, glysoja_025040, glysoja_014918, glysoja_048449, glysoja_037558, glysoja_022031, glysoja_047275, glysoja_005510, glysoja_043324, glysoja_003468, glysoja_016012, glysoja_033655, glysoja_034230, glysoja_026173, glysoja_020387, glysoja_034736, glysoja_017329, glysoja_042057,
glysoja_005846, glysoja_034655, glysoja_012750, glysoja_041042, glysoja_026922, glysoja_032404, glysoja_048676, glysoja_001091, glysoja_031229, glysoja_015323, glysoja_007972, glysoja_013654, glysoja_034389, glysoja_043330, glysoja_022416, glysoja_026925, glysoja_044687, glysoja_011297, glysoja_038816, glysoja_025876, glysoja_048318, glysoja_039062, glysoja_043522, glysoja_010568, glysoja_028245,
glysoja_005537, glysoja_013238, glysoja_043823, glysoja_035650, glysoja_033284, glysoja_037488, glysoja_046767, glysoja_024715, glysoja_012216, glysoja_008968, glysoja_014252, glysoja_042308, glysoja_008863, glysoja_049579, glysoja_028475, glysoja_015858, glysoja_035791, glysoja_027468, glysoja_049468, glysoja_019959, glysoja_009081, glysoja_039647, glysoja_040925, glysoja_047917, glysoja_007727,
glysoja_024694, glysoja_045212, glysoja_008286, glysoja_030683, glysoja_031139, glysoja_048589, glysoja_026589, glysoja_031667, glysoja_023453, glysoja_005903, glysoja_026405, glysoja_043652, glysoja_020029, glysoja_024168, glysoja_014326, glysoja_025152, glysoja_046361, glysoja_044580, glysoja_049884, glysoja_002196, glysoja_037694, glysoja_034053, glysoja_013176, glysoja_015464, glysoja_037269,
glysoja_018657, glysoja_021840, glysoja_046304, glysoja_031986, glysoja_047553, glysoja_041753, glysoja_033554, glysoja_043930, glysoja_020658, glysoja_028208, glysoja_005558, glysoja_048183, glysoja_021788, glysoja_045761, glysoja_003672, glysoja_049735, glysoja_037669, glysoja_029297, glysoja_023949, glysoja_003756, glysoja_028324, glysoja_015230, glysoja_006107, glysoja_036439, glysoja_004872,
glysoja_022769, glysoja_044847, glysoja_042013, glysoja_025463, glysoja_021204, glysoja_030241, glysoja_047051, glysoja_035954, glysoja_026344, glysoja_027540, glysoja_023542, glysoja_030536, glysoja_010883, glysoja_032547, glysoja_004052, glysoja_001633, glysoja_019770, glysoja_032800, glysoja_044560, glysoja_017400, glysoja_028516, glysoja_006917, glysoja_009775, glysoja_010676, glysoja_021622,
glysoja_006799, glysoja_016582, glysoja_012625, glysoja_031398, glysoja_033444, glysoja_007093, glysoja_025337, glysoja_047180, glysoja_008857, glysoja_002139, glysoja_008511, glysoja_001179, glysoja_047828, glysoja_040422, glysoja_004012, glysoja_018857, glysoja_028353, glysoja_037893, glysoja_043575, glysoja_032197, glysoja_045392, glysoja_026616, glysoja_015711, glysoja_032710, glysoja_015595,
glysoja_036431, glysoja_023034, glysoja_023037, glysoja_047998, glysoja_033375, glysoja_025136, glysoja_011763, glysoja_014387, glysoja_000910, glysoja_043154, glysoja_026724, glysoja_043765, glysoja_039584, glysoja_005902, glysoja_006036, glysoja_024598, glysoja_035802, glysoja_040635, glysoja_025837, glysoja_045842, glysoja_041631, glysoja_021105, glysoja_020768, glysoja_040945, glysoja_007895,
glysoja_029465, glysoja_019194, glysoja_002996, glysoja_015734, glysoja_031037, glysoja_028867, glysoja_011317, glysoja_040039, glysoja_026629, glysoja_021427, glysoja_038742, glysoja_009827, glysoja_041264, glysoja_016783, glysoja_024053, glysoja_039507, glysoja_011999, glysoja_019629, glysoja_039567, glysoja_049024, glysoja_023093, glysoja_019654, glysoja_040582, glysoja_004870, glysoja_024175,
glysoja_035500, glysoja_009778, glysoja_004057, glysoja_028997, glysoja_038068, glysoja_021160, glysoja_005309, glysoja_036387, glysoja_011732, glysoja_018822, glysoja_017488, glysoja_047418, glysoja_043044, glysoja_034462, glysoja_011656, glysoja_038558, glysoja_041418, glysoja_037041, glysoja_000294, glysoja_036229, glysoja_028535, glysoja_014449, glysoja_015645, glysoja_011899, glysoja_033061,
glysoja_020405, glysoja_028454, glysoja_045257, glysoja_041413, glysoja_018583, glysoja_015821, glysoja_006171, glysoja_039990, glysoja_043273, glysoja_002492, glysoja_028976, glysoja_023502, glysoja_038191, glysoja_046019, glysoja_008495, glysoja_041595, glysoja_018412, glysoja_018426, glysoja_036856, glysoja_002537, glysoja_002200, glysoja_027323, glysoja_039499, glysoja_013885, glysoja_035205,
glysoja_010105, glysoja_017836, glysoja_039183, glysoja_017477, glysoja_024690, glysoja_028765, glysoja_049509, glysoja_013360, glysoja_043830, glysoja_001492, glysoja_043218, glysoja_007533, glysoja_011925, glysoja_049416, glysoja_025143, glysoja_004966, glysoja_034737, glysoja_013909, glysoja_015045, glysoja_022847, glysoja_005631, glysoja_024450, glysoja_021154, glysoja_000385, glysoja_018289,
glysoja_029288, glysoja_049362, glysoja_036758, glysoja_004570, glysoja_028759, glysoja_046651, glysoja_030047, glysoja_013579, glysoja_000086, glysoja_032058, glysoja_013686, glysoja_012467, glysoja_026750, glysoja_022225, glysoja_038326, glysoja_036869, glysoja_018703, glysoja_040850, glysoja_049684, glysoja_008182, glysoja_004975, glysoja_022108, glysoja_015948, glysoja_002451, glysoja_017839,
glysoja_003680, glysoja_018042, glysoja_000776, glysoja_041146, glysoja_029535, glysoja_043617, glysoja_026587, glysoja_028624, glysoja_049136, glysoja_002304, glysoja_014618, glysoja_009686, glysoja_028284, glysoja_028318, glysoja_028513, glysoja_002439, glysoja_047341, glysoja_033975, glysoja_009080, glysoja_029651, glysoja_014666, glysoja_013387, glysoja_033937, glysoja_048072, glysoja_016268,
glysoja_008079, glysoja_022226, glysoja_021456, glysoja_016681, glysoja_001967, glysoja_021182, glysoja_032375, glysoja_028973, glysoja_030784, glysoja_027497, glysoja_021392, glysoja_037950, glysoja_047020, glysoja_018233, glysoja_006112, glysoja_005867, glysoja_024895, glysoja_025802, glysoja_002462, glysoja_050014, glysoja_034333, glysoja_028731, glysoja_003198, glysoja_049797, glysoja_011064,
glysoja_027061, glysoja_048644, glysoja_009712, glysoja_002241, glysoja_030895, glysoja_016673, glysoja_001853, glysoja_027974, glysoja_006590, glysoja_004903, glysoja_026857, glysoja_009960, glysoja_025044, glysoja_040882, glysoja_037416, glysoja_004290, glysoja_016771, glysoja_005524, glysoja_030965, glysoja_048686, glysoja_007260, glysoja_010534, glysoja_026614, glysoja_035052, glysoja_000485,
glysoja_034917, glysoja_043372, glysoja_015528, glysoja_013737, glysoja_014872, glysoja_004950, glysoja_017001, glysoja_031508, glysoja_045255, glysoja_045218, glysoja_046945, glysoja_042423, glysoja_017894, glysoja_021454, glysoja_003696, glysoja_008043, glysoja_047209, glysoja_047704, glysoja_043683, glysoja_019692, glysoja_039491, glysoja_037841, glysoja_006272, glysoja_039739, glysoja_021509,
glysoja_016660, glysoja_044339, glysoja_045251, glysoja_015560, glysoja_010443, glysoja_036901, glysoja_014316, glysoja_008329, glysoja_039143, glysoja_041055, glysoja_007528, glysoja_046831, glysoja_008904, glysoja_046993, glysoja_007255, glysoja_028988, glysoja_045034, glysoja_006565, glysoja_018491, glysoja_036373, glysoja_043706, glysoja_007179, glysoja_049790, glysoja_005666, glysoja_022070,
glysoja_003551, glysoja_002848, glysoja_049753, glysoja_003261, glysoja_014361, glysoja_001959, glysoja_019051, glysoja_002434, glysoja_013255, glysoja_031819, glysoja_043194, glysoja_002309, glysoja_027212, glysoja_021614, glysoja_015737, glysoja_041258, glysoja_046795, glysoja_033695, glysoja_010487, glysoja_013861, glysoja_025298, glysoja_042858, glysoja_024400, glysoja_038005, glysoja_005922,
glysoja_043454, glysoja_022289, glysoja_000807, glysoja_018016, glysoja_017038, glysoja_030989, glysoja_036200, glysoja_033795, glysoja_012718, glysoja_025157, glysoja_036583, glysoja_023914, glysoja_005165, glysoja_000848, glysoja_043571, glysoja_024172, glysoja_000877, glysoja_021485, glysoja_000737, glysoja_035041, glysoja_032142, glysoja_035882, glysoja_036898, glysoja_049796, glysoja_030903,
glysoja_032337, glysoja_040502, glysoja_031790, glysoja_024987, glysoja_044383, glysoja_043105, glysoja_009383, glysoja_032701, glysoja_022189, glysoja_016764, glysoja_010723, glysoja_038215, glysoja_003909, glysoja_039324, glysoja_039668, glysoja_037438, glysoja_043983, glysoja_038392, glysoja_008980, glysoja_014670, glysoja_012307, glysoja_024233, glysoja_045440, glysoja_036672, glysoja_032816,
glysoja_024542, glysoja_047119, glysoja_038761, glysoja_034163, glysoja_013423, glysoja_030310, glysoja_019035, glysoja_008579, glysoja_042712, glysoja_029294, glysoja_023707, glysoja_046951, glysoja_029484, glysoja_032538, glysoja_017258, glysoja_023116, glysoja_010946, glysoja_038509, glysoja_001409, glysoja_044686, glysoja_006193, glysoja_028338, glysoja_019424, glysoja_045094, glysoja_049199
